# Cytoskeleton organisation > microtubular network > microtubule Tubulin heterodimer formation > gamma-Tubulin Ring Complex (gamma-TuRC)

Organism: Beta vulgaris
Source: MapMan bin assignment (PLAZA 5.0)

Cytoskeleton organisation > microtubular network > microtubule Tubulin heterodimer formation > gamma-Tubulin Ring Complex (gamma-TuRC) > gamma tubulin component TUG1 (1):
EL10Ac1g00313

Cytoskeleton organisation > microtubular network > microtubule Tubulin heterodimer formation > gamma-Tubulin Ring Complex (gamma-TuRC) > component GCP2 (1):
EL10Ac4g10018

Cytoskeleton organisation > microtubular network > microtubule Tubulin heterodimer formation > gamma-Tubulin Ring Complex (gamma-TuRC) > component GCP3 (1):
EL10Ac2g03990

Cytoskeleton organisation > microtubular network > microtubule Tubulin heterodimer formation > gamma-Tubulin Ring Complex (gamma-TuRC) > component GCP4 (1):
EL10Ac7g17514

Cytoskeleton organisation > microtubular network > microtubule Tubulin heterodimer formation > gamma-Tubulin Ring Complex (gamma-TuRC) > component GCP5 (1):
EL10Ac2g03413

Cytoskeleton organisation > microtubular network > microtubule Tubulin heterodimer formation > gamma-Tubulin Ring Complex (gamma-TuRC) > component GCP6 (1):
EL10Ac7g16248

Cytoskeleton organisation > microtubular network > microtubule Tubulin heterodimer formation > gamma-Tubulin Ring Complex (gamma-TuRC) > regulatory component GCP-WD/NEDD1 (1):
EL10Ac3g06309

Identifier: 20.1.2.1
Parent bin: Cytoskeleton organisation > microtubular network > microtubule Tubulin heterodimer formation
Child terms with annotated genes: Cytoskeleton organisation > microtubular network > microtubule Tubulin heterodimer formation > gamma-Tubulin Ring Complex (gamma-TuRC) > gamma tubulin component TUG1 (1); Cytoskeleton organisation > microtubular network > microtubule Tubulin heterodimer formation > gamma-Tubulin Ring Complex (gamma-TuRC) > component GCP2 (1); Cytoskeleton organisation > microtubular network > microtubule Tubulin heterodimer formation > gamma-Tubulin Ring Complex (gamma-TuRC) > component GCP3 (1); Cytoskeleton organisation > microtubular network > microtubule Tubulin heterodimer formation > gamma-Tubulin Ring Complex (gamma-TuRC) > component GCP4 (1); Cytoskeleton organisation > microtubular network > microtubule Tubulin heterodimer formation > gamma-Tubulin Ring Complex (gamma-TuRC) > component GCP5 (1); Cytoskeleton organisation > microtubular network > microtubule Tubulin heterodimer formation > gamma-Tubulin Ring Complex (gamma-TuRC) > component GCP6 (1); Cytoskeleton organisation > microtubular network > microtubule Tubulin heterodimer formation > gamma-Tubulin Ring Complex (gamma-TuRC) > regulatory component GCP-WD/NEDD1 (1)
